MapMan bin: Protein modification > peptide maturation > endomembrane system > gamma secretase complex > PS catalytic component
Species: Chondrus crispus
Database: MapMan bin assignment (Mercator4 X4, Ensembl Plants 39)
Identifier: 18.14.1.5.1
Parent bin: Protein modification > peptide maturation > endomembrane system > gamma secretase complex

Genes assigned to this bin (1):
- CHC_T00004351001 (hypothetical protein)
